Organism: Mycobacterium attenuatum. Proteins placed by automatic annotation (unreviewed entries).

Member: tRNA (guanine(46)-N(7))-methyltransferase (EC 2.1.1.33). Genes: trmB (LAUMK136_00298, A0A498PNY4)
  guanosine(46) in tRNA + S-adenosyl-L-methionine = N(7)-methylguanosine(46) in tRNA + S-adenosyl-L-homocysteine [RHEA:42708]

Pathway: N(7)-methylguanine-tRNA biosynthesis (trna modification) in Mycobacterium attenuatum.
